N-acetylneuraminate degradation in Pseudoalteromonas ulvae

Class: Amino-sugar metabolism. Proteins placed by automatic annotation (unreviewed entries).

Sub-pathway: D-fructose 6-phosphate from N-acetylneuraminate
Step 5 of 5: glucosamine-6-phosphate deaminase (EC 3.5.99.6). Genes: nagB (B1199_01250, A0A244CTL7)
  alpha-D-glucosamine 6-phosphate + H2O = beta-D-fructose 6-phosphate + NH4(+) [RHEA:12172]
